Organism: Magnetospirillum fulvum. Proteins placed by automatic annotation (unreviewed entries).

Member. Genes: SAMN04244559_01749 (A0A1H6HHN2)
  C-terminal L-cysteinyl-[HypE protein] + carbamoyl phosphate + ATP + H2O = C-terminal S-carboxamide-L-cysteinyl-[HypE protein] + AMP + phosphate + diphosphate + H(+) [RHEA:55636]

Pathway: [NiFe] hydrogenase maturation (protein modification) in Magnetospirillum fulvum.
